Vitamins and Cofactor Biosynthesis in Sphaerotilus natans subsp natans DSM 6575
Subsystem of EMBL GEMs Sphaerotilus natans subsp natans DSM 6575, a genome-scale metabolic model of Sphaerotilus natans subsp natans DSM 6575. It holds 6 reactions and 4 genes.
The model file names no subsystems; reactions are grouped by the subsystem or pathway that their identifiers have in BiGG, VMH, KEGG or MetaCyc, so a group may be only a fragment of its pathway.

- CoA + H2O → 2 H+ + Pantetheine 4'-phosphate + Adenosine 3',5'-bisphosphate in the cytosol. Acyl Carrier Protein Synthase (EC 3.6.1.-), encoded by WP_051631670.1.
- 4-Amino-5-hydroxymethyl-2-methylpyrimidine + CTP → 4-Amino-2-methyl-5-phosphomethylpyrimidine + CDP + H+ in the cytosol. Hydroxymethylpyrimidine kinase (CTP), encoded by WP_037479663.1.
- 4-Amino-5-hydroxymethyl-2-methylpyrimidine + UTP → 4-Amino-2-methyl-5-phosphomethylpyrimidine + H+ + UDP in the cytosol. Hydroxymethylpyrimidine kinase (UTP), encoded by WP_037479663.1.
- 4-Amino-5-hydroxymethyl-2-methylpyrimidine + GTP → 4-Amino-2-methyl-5-phosphomethylpyrimidine + GDP + H+ in the cytosol. Hydroxymethylpyrimidine kinase (GTP), encoded by WP_037479663.1.
- 2-C-methyl-D-erythritol 2,4-cyclodiphosphate + H+ + Ferredoxin (reduced form 4:2) → 1-hydroxy-2-methyl-2-(E)-butenyl 4-diphosphate + H2O + Ferredoxin (oxidized form 4:2) in the cytosol. 2C-methyl-D-erythritol 2,4 cyclodiphosphate dehydratase, encoded by WP_037481371.1.
- D-4'-Phosphopantothenate + CTP + L-Cysteine → N-((R)-4-Phosphopantothenoyl)-L-cysteine + CDP + H+ + Phosphate in the cytosol. Phosphopantothenate-cysteine ligase (EC 6.3.2.5), encoded by WP_051631490.1.